Chromatin organisation > post-translational histone modification > histone methylation > lysine methylation > class-I histone methyltransferase activities > PRC2 histone methylation complex > associated protein factors > chromatin-silencing modulator (ALP2)
Chenopodium quinoa, MapMan bin assignment (MapMan store resource 546)

Identifier: 12.3.1.1.2.1.2.5
Parent bin: Chromatin organisation > post-translational histone modification > histone methylation > lysine methylation > class-I histone methyltransferase activities > PRC2 histone methylation complex > associated protein factors

Genes assigned to this bin (2):
- aur62035619-ra
- aur62006007-ra
